Pyrimidine biosynthesis in Thiomicrospira cyclica ALM1

Genome GCF_000214825.1 (Gammaproteobacteria); 9 of 10 orthologous groups present.

- PyrB, Asparta (COG0540; Hte carbamoyltransferase, catalytic subunit): THICY_RS01655 (WP_013834879.1, 346 aa)
- AllB, Dihydroorotase (COG0044; EC 3.5.2.3): THICY_RS01545 (WP_013834857.1, 443 aa), THICY_RS01650 (WP_013834878.1, 431 aa)
- PyrD, Dihydroorotate dehydrogenase (COG0167; EC 1.3.5.2): THICY_RS01330 (WP_013834820.1, 315 aa)
- PyrE, Orotate phosphoribosyltransferase (COG0461; EC 2.4.2.10): THICY_RS01440 (WP_013834836.1, 214 aa)
- PyrF, Orotidine-5'-phosphate decarboxylase (COG0284; EC 4.1.1.23): THICY_RS04185 (WP_013835360.1, 239 aa)
- Adk, Adenylate kinase (COG0563; EC 2.7.4.3): THICY_RS00110 (WP_013834585.1, 215 aa)
- PyrH, Uridylate kinase (COG0528; EC 2.7.4.22): THICY_RS04950 (WP_041435377.1, 247 aa)
- Ndk, Nucleoside diphosphate kinase (COG0105; EC 2.7.4.6): THICY_RS01200 (WP_013834793.1, 134 aa)
- PyrG, CTP synthase (UTP-ammonia lyase) (COG0504; EC 6.3.4.2): THICY_RS03655 (WP_013835260.1, 543 aa)
Not found in this genome: PyrC (COG0418)
